[NiFe] hydrogenase maturation in Dehalococcoides mccartyi 195

Class: Protein modification. Proteins placed by automatic annotation (unreviewed entries).

Member. Genes: hypF (DET1432, Q3Z6K9)
  C-terminal L-cysteinyl-[HypE protein] + carbamoyl phosphate + ATP + H2O = C-terminal S-carboxamide-L-cysteinyl-[HypE protein] + AMP + phosphate + diphosphate + H(+) [RHEA:55636]
